Pentose phosphate pathway - Croceicoccus marinus
KEGG pathway cman00030
Organism: Croceicoccus marinus (Prokaryotes > Bacteria > Alphaproteobacteria > Croceicoccus)
Genes are placed on KEGG's reference pathway by orthology. The organism may not use every step.
Class: Metabolism > Carbohydrate metabolism

The pentose phosphate pathway is a process of glucose turnover that produces NADPH as reducing equivalents and pentoses as essential parts of nucleotides. There are two different phases in the pathway. One is irreversible oxidative phase in which glucose-6P is converted to ribulose-5P by oxidative decarboxylation, and NADPH is generated. The other is reversible non-oxidative phase in which phosphorylated sugars are interconverted to generate xylulose-5P, ribulose-5P, and ribose-5P. Phosphoribosyl pyrophosphate (PRPP) formed from ribose-5P is an activated compound used in the biosynthesis of histidine and purine/pyrimidine nucleotides. This pathway map also shows the Entner-Doudoroff pathway where 6-P-gluconate is dehydrated and then cleaved into pyruvate and glyceraldehyde-3P.

## Pentose phosphate pathway, non-oxidative phase, fructose-6P => ribose-5P (module M00007, complete in this genome)
1) D-Fructose 6-phosphate + D-Glyceraldehyde 3-phosphate <=> D-Erythrose 4-phosphate + D-Xylulose 5-phosphate (R01067, EC 2.2.1.1). Catalysed by transketolase: A9D14_05110.
2) D-Erythrose 4-phosphate + D-Fructose 6-phosphate <=> Sedoheptulose 7-phosphate + D-Glyceraldehyde 3-phosphate. Sedoheptulose 7-phosphate + D-Glyceraldehyde 3-phosphate <=> D-Erythrose 4-phosphate + D-Fructose 6-phosphate (R08575, EC 2.2.1.2). Catalysed by transaldolase: A9D14_09460.
3) Sedoheptulose 7-phosphate + D-Glyceraldehyde 3-phosphate <=> D-Ribose 5-phosphate + D-Xylulose 5-phosphate (R01641, EC 2.2.1.1). Catalysed by transketolase: A9D14_05110.
4) D-Xylulose 5-phosphate <=> D-Ribulose 5-phosphate. D-Ribulose 5-phosphate <=> D-Xylulose 5-phosphate (R01529, EC 5.1.3.1). Catalysed by ribulose-phosphate 3-epimerase: A9D14_12895.
5) D-Ribulose 5-phosphate <=> D-Ribose 5-phosphate. D-Ribose 5-phosphate <=> D-Ribulose 5-phosphate (R01056, EC 5.3.1.6). Catalysed by ribose 5-phosphate isomerase B: A9D14_06175.

## Entner-Doudoroff pathway, glucose-6P => glyceraldehyde-3P + pyruvate (module M00008, complete in this genome)
1) beta-D-Glucose 6-phosphate => D-Glucono-1,5-lactone 6-phosphate. beta-D-Glucose 6-phosphate + NADP+ <=> D-Glucono-1,5-lactone 6-phosphate + NADPH + H+ (R02736, EC 1.1.1.363, 1.1.1.49). Catalysed by glucose-6-phosphate 1-dehydrogenase: A9D14_02810.
2) D-Glucono-1,5-lactone 6-phosphate => 6-Phospho-D-gluconate. D-Glucono-1,5-lactone 6-phosphate + H2O <=> 6-Phospho-D-gluconate (R02035, EC 3.1.1.31). Catalysed by 6-phosphogluconolactonase: A9D14_03580.
3) 6-Phospho-D-gluconate => 2-Dehydro-3-deoxy-6-phospho-D-gluconate. 6-Phospho-D-gluconate <=> 2-Dehydro-3-deoxy-6-phospho-D-gluconate + H2O (R02036, EC 4.2.1.12). Catalysed by phosphogluconate dehydratase: A9D14_02805.
4) 2-Dehydro-3-deoxy-6-phospho-D-gluconate <=> D-Glyceraldehyde 3-phosphate + Pyruvate (R05605, EC 4.1.2.14). Catalysed by 2-dehydro-3-deoxyphosphogluconate aldolase / (4S)-4-hydroxy-2-oxoglutarate aldolase: A9D14_02800.

## Pentose phosphate pathway (Pentose phosphate cycle) (module M00004, partly present)
1) beta-D-Glucose 6-phosphate => D-Glucono-1,5-lactone 6-phosphate. Reaction R02736 (A9D14_02810), as in step 1 of module M00008. Alternatively: beta-D-Glucose 6-phosphate + NAD+ <=> D-Glucono-1,5-lactone 6-phosphate + NADH + H+ (R10907, EC 1.1.1.363). Catalysed by glucose-6-phosphate 1-dehydrogenase: A9D14_02810.
2) D-Glucono-1,5-lactone 6-phosphate => 6-Phospho-D-gluconate. Reaction R02035 (A9D14_03580), as in step 2 of module M00008.
3) 6-Phospho-D-gluconate => D-Ribulose 5-phosphate. Reaction R01528 or R10221. No gene is listed for this step.
4) D-Ribulose 5-phosphate <=> D-Xylulose 5-phosphate. Reaction R01529 (A9D14_12895), as in step 4 of module M00007.
5) From the product of step 3: D-Ribulose 5-phosphate <=> D-Ribose 5-phosphate. Reaction R01056 (A9D14_06175), as in step 5 of module M00007.
6) D-Ribose 5-phosphate + D-Xylulose 5-phosphate <=> Sedoheptulose 7-phosphate + D-Glyceraldehyde 3-phosphate. Reaction R01641 (A9D14_05110), as in step 3 of module M00007.
7) Sedoheptulose 7-phosphate + D-Glyceraldehyde 3-phosphate <=> D-Erythrose 4-phosphate + D-Fructose 6-phosphate. Reaction R08575 (A9D14_09460), as in step 2 of module M00007.
8) D-Erythrose 4-phosphate + D-Xylulose 5-phosphate <=> D-Fructose 6-phosphate + D-Glyceraldehyde 3-phosphate. Reaction R01067 (A9D14_05110), as in step 1 of module M00007.
9) D-Fructose 6-phosphate <=> alpha-D-Glucose 6-phosphate. alpha-D-Glucose 6-phosphate <=> D-Fructose 6-phosphate (R13199, EC 5.3.1.9). Catalysed by glucose-6-phosphate isomerase: A9D14_02355.
10) alpha-D-Glucose 6-phosphate <=> beta-D-Glucose 6-phosphate (R02739, EC 5.3.1.9). Catalysed by glucose-6-phosphate isomerase: A9D14_02355.

## Further reactions
D-Fructose 6-phosphate => D-Fructose 1,6-bisphosphate. ATP + D-Fructose 6-phosphate <=> ADP + D-Fructose 1,6-bisphosphate (R00756, EC 2.7.1.11). Catalysed by 6-phosphofructokinase 2: A9D14_19205.
D-Fructose 1,6-bisphosphate <=> D-Glyceraldehyde 3-phosphate. D-Fructose 1,6-bisphosphate <=> Glycerone phosphate + D-Glyceraldehyde 3-phosphate (R01068, EC 4.1.2.13). Catalysed by fructose-bisphosphate aldolase, class I: A9D14_05130, A9D14_17760.
D-Ribose 5-phosphate <=> 5-Phospho-alpha-D-ribose 1-diphosphate. ATP + D-Ribose 5-phosphate <=> AMP + 5-Phospho-alpha-D-ribose 1-diphosphate (R01049, EC 2.7.6.1). Catalysed by ribose-phosphate pyrophosphokinase: A9D14_00345, A9D14_17795.
2-Dehydro-3-deoxy-D-gluconate => 2-Dehydro-3-deoxy-6-phospho-D-gluconate. ATP + 2-Dehydro-3-deoxy-D-gluconate <=> ADP + 2-Dehydro-3-deoxy-6-phospho-D-gluconate (R01541, EC 2.7.1.45). Catalysed by 2-dehydro-3-deoxygluconokinase: A9D14_02890, A9D14_15740.
D-Fructose 1,6-bisphosphate => D-Fructose 6-phosphate. D-Fructose 1,6-bisphosphate + H2O <=> D-Fructose 6-phosphate + Orthophosphate (R00762, EC 3.1.3.11). Catalysed by fructose-1,6-bisphosphatase II / sedoheptulose-1,7-bisphosphatase: A9D14_00340.
alpha-D-Glucose 6-phosphate <=> beta-D-Fructose 6-phosphate (R02740, EC 5.3.1.9). Catalysed by glucose-6-phosphate isomerase: A9D14_02355.
D-Glycerate => 2-Phospho-D-glycerate. D-Glycerate + ATP <=> 2-Phospho-D-glycerate + ADP (R08572, EC 2.7.1.165). Catalysed by glycerate 2-kinase: A9D14_16305.
D-Glucono-1,5-lactone => D-Gluconic acid. D-Glucono-1,5-lactone + H2O <=> D-Gluconic acid (R01519, EC 3.1.1.17). Catalysed by gluconolactonase: A9D14_07935.
beta-D-Glucose <=> D-Glucono-1,5-lactone. beta-D-Glucose + NAD+ <=> D-Glucono-1,5-lactone + NADH + H+ (R01520, EC 1.1.1.47). Catalysed by glucose 1-dehydrogenase: A9D14_17140.
beta-D-Glucose <=> D-Glucono-1,5-lactone. beta-D-Glucose + NADP+ <=> D-Glucono-1,5-lactone + NADPH + H+ (R01521, EC 1.1.1.47). Catalysed by glucose 1-dehydrogenase: A9D14_17140.
D-Glucose => D-Glucono-1,5-lactone. D-Glucose + Ubiquinone <=> D-Glucono-1,5-lactone + Ubiquinol (R06620, EC 1.1.5.2). Catalysed by quinoprotein glucose dehydrogenase: A9D14_14695, A9D14_16530.

## Compounds on the reference map, across all species
Pyruvate; D-Glucose; D-Fructose 6-phosphate; D-Ribose 5-phosphate; D-Glyceraldehyde 3-phosphate; 5-Phospho-alpha-D-ribose 1-diphosphate; D-Ribose; 3-Phospho-D-glycerate; D-Glucono-1,5-lactone; D-Ribulose 5-phosphate; 2-Dehydro-3-deoxy-D-gluconate; beta-D-Glucose; D-Xylulose 5-phosphate; D-Gluconic acid; D-Glycerate; D-Erythrose 4-phosphate; 6-Phospho-D-gluconate; D-Fructose 1,6-bisphosphate; D-Glyceraldehyde; alpha-D-Ribose 1-phosphate; 2-Phospho-D-glycerate; alpha-D-Glucose 6-phosphate; 2-Deoxy-D-ribose 1-phosphate; 2-Deoxy-D-ribose 5-phosphate; D-Ribose 1,5-bisphosphate; beta-D-Glucose 6-phosphate; D-Ribulose 1,5-bisphosphate; 6-Phospho-2-dehydro-D-gluconate; D-Glucono-1,5-lactone 6-phosphate; Deoxyribose; Sedoheptulose; 2-Amino-2-deoxy-D-gluconate; 2-Dehydro-3-deoxy-6-phospho-D-gluconate; Sedoheptulose 7-phosphate; D-arabino-Hex-3-ulose 6-phosphate; 2-Keto-D-gluconic acid; D-Glucosaminate-6-phosphate

## Modules complete in this genome
Glucuronate degradation, glucuronate => pyruvate + glyceraldehyde-3P (M00061)
PRPP biosynthesis, ribose-5P => PRPP (M00005)
Pentose phosphate pathway, non-oxidative phase, fructose-6P => ribose-5P (M00007)
Entner-Doudoroff pathway, glucose-6P => glyceraldehyde-3P + pyruvate (M00008)

## Related pathways
Glycolysis / Gluconeogenesis; Pentose and glucuronate interconversions; Galactose metabolism; Purine metabolism; Pyrimidine metabolism; Histidine metabolism; Glyoxylate and dicarboxylate metabolism; Vitamin B6 metabolism
